Organism: Ceratophyllum demersum
Source: MapMan bin assignment (PLAZA 5.0)

ATPase component (1):
CDE02G4214

Component ARP5 (1):
CDE04G2375

Component ARP8 (1):
CDE03G0171

Component IES6 (2):
CDE02G2427, CDE04G1640

Component IES2 (2):
CDE09G1391, CDE02G2681

MapMan bin: Chromatin organisation > nucleosome remodeling > INO80 chromatin remodeling complex
Identifier: 12.4.3
Parent bin: Chromatin organisation > nucleosome remodeling
Child terms with annotated genes: Chromatin organisation > nucleosome remodeling > INO80 chromatin remodeling complex > ATPase component Ino80 (1); Chromatin organisation > nucleosome remodeling > INO80 chromatin remodeling complex > component ARP5 (1); Chromatin organisation > nucleosome remodeling > INO80 chromatin remodeling complex > component ARP8 (1); Chromatin organisation > nucleosome remodeling > INO80 chromatin remodeling complex > component IES6 (2); Chromatin organisation > nucleosome remodeling > INO80 chromatin remodeling complex > component IES2 (2)
